Pentose phosphate pathway in Mucilaginibacter limnophilus

Class: Carbohydrate degradation. Proteins placed by automatic annotation (unreviewed entries).

Sub-pathway: D-glyceraldehyde 3-phosphate and beta-D-fructose 6-phosphate from D-ribose 5-phosphate and D-xylulose 5-phosphate (non-oxidative stage)
Step 2 of 3: transaldolase (EC 2.2.1.2). Genes: fsa (EOD41_09495, A0A3S2UL41)
  D-sedoheptulose 7-phosphate + D-glyceraldehyde 3-phosphate = D-erythrose 4-phosphate + beta-D-fructose 6-phosphate [RHEA:17053]
